Organism: Solanum tuberosum
Source: MapMan bin assignment (PLAZA 5.0)

Component EPL1 (2):
- PGSC0003DMG400013092
- LOC102600769 (enhancer of polycomb-like protein 1)

Component EAF6 (2):
- LOC102588268 (chromatin modification-related protein MEAF6-like)
- LOC102599499 (chromatin modification-related protein MEAF6-like)

Methylation reader component ING1 (2):
- LOC102591064 (PHD finger protein ING1)
- LOC102586676 (PHD finger protein ING2)

MapMan bin: Chromatin organisation > post-translational histone modification > histone acetylation > NuA4 histone acetyltransferase complex > Piccolo module
Identifier: 12.3.1.1.1
Parent bin: Chromatin organisation > post-translational histone modification > histone acetylation > NuA4 histone acetyltransferase complex
Child terms with annotated genes: Chromatin organisation > post-translational histone modification > histone acetylation > NuA4 histone acetyltransferase complex > Piccolo module > component EPL1 (2); Chromatin organisation > post-translational histone modification > histone acetylation > NuA4 histone acetyltransferase complex > Piccolo module > component EAF6 (2); Chromatin organisation > post-translational histone modification > histone acetylation > NuA4 histone acetyltransferase complex > Piccolo module > methylation reader component ING1 (2)
